A KEGG organism pathway
Organism: Rhodopirellula baltica (Prokaryotes > Bacteria > Planctomycetota > Rhodopirellula)
Projected from a reference pathway through KEGG orthologs, so not all of it need apply to this organism.

[Reaction sequence 1]
Step 1: Chorismate => 3-[(1-Carboxyvinyl)oxy]benzoate. Chorismate <=> 3-[(1-Carboxyvinyl)oxy]benzoate + H2O (R10666, EC 4.2.1.151). Catalysed by chorismate dehydratase: RB4156.
Step 2: 3-[(1-Carboxyvinyl)oxy]benzoate => 6-Amino-6-deoxyfutalosine. S-Adenosyl-L-methionine + 3-[(1-Carboxyvinyl)oxy]benzoate + H2O <=> 6-Amino-6-deoxyfutalosine + L-Methionine + HCO3- (R10667, EC 2.5.1.120). Catalysed by aminodeoxyfutalosine synthase: RB2748.
Step 3: 6-Amino-6-deoxyfutalosine => Futalosine. 6-Amino-6-deoxyfutalosine + H2O <=> Futalosine + Ammonia (R10695, EC 3.5.4.40). Catalysed by aminodeoxyfutalosine deaminase: trzA (RB8208).
Step 4: Futalosine => Dehypoxanthine futalosine. Futalosine + H2O <=> Dehypoxanthine futalosine + Hypoxanthine (R08587, EC 3.2.2.26). Catalysed by futalosine hydrolase: RB1081.
Step 5: Dehypoxanthine futalosine => Cyclic dehypoxanthine futalosine. Dehypoxanthine futalosine + S-Adenosyl-L-methionine <=> Cyclic dehypoxanthine futalosine + 5'-Deoxyadenosine + L-Methionine (R08588, EC 1.21.98.1). Catalysed by cyclic dehypoxanthinyl futalosine synthase: RB4160.
Step 6: Cyclic dehypoxanthine futalosine => 1,4-Dihydroxy-6-naphthoate. Cyclic dehypoxanthine futalosine <=> 1,4-Dihydroxy-6-naphthoate + Glycerone (R08589, EC 4.1.99.29). Catalysed by 5,8-dihydroxy-2-naphthoate synthase: RB11958.

[Further reactions]
- 4-Hydroxybenzoate + all-trans-Polyprenyl diphosphate => 4-Hydroxy-3-polyprenylbenzoate. all-trans-Polyprenyl diphosphate + 4-Hydroxybenzoate <=> 4-Hydroxy-3-polyprenylbenzoate + Diphosphate (R05000, EC 2.5.1.39). Catalysed by 4-hydroxybenzoate polyprenyltransferase: ubiA (RB2749).
- 2-Methoxy-6-all-trans-polyprenyl-1,4-benzoquinol => 5-Methoxy-2-methyl-3-(all-trans-polyprenyl)benzene-1,4-diol. S-Adenosyl-L-methionine + 2-Methoxy-6-all-trans-polyprenyl-1,4-benzoquinol <=> S-Adenosyl-L-homocysteine + 5-Methoxy-2-methyl-3-(all-trans-polyprenyl)benzene-1,4-diol (R09737, EC 2.1.1.201). Catalysed by demethylmenaquinone methyltransferase / 2-methoxy-6-polyprenyl-1,4-benzoquinol methylase: ubiE (RB2752).
- Demethylmenaquinol => Menaquinol. Demethylmenaquinol + S-Adenosyl-L-methionine <=> Menaquinol + S-Adenosyl-L-homocysteine (R09736, EC 2.1.1.163). Catalysed by demethylmenaquinone methyltransferase / 2-methoxy-6-polyprenyl-1,4-benzoquinol methylase: ubiE.
- 4-Hydroxy-3-polyprenylbenzoate => 2-Polyprenylphenol. 2-Polyprenylphenol + CO2 <=> 4-Hydroxy-3-polyprenylbenzoate (R04985, EC 4.1.1.98). Catalysed by 4-hydroxy-3-polyprenylbenzoate decarboxylase: RB223; flavin prenyltransferase: ubiX (RB2750).
- Phylloquinone => Phylloquinol. Phylloquinone + NADH + H+ <=> Phylloquinol + NAD+ (R03816, EC 1.6.5.2). Catalysed by NAD(P)H dehydrogenase (quinone): RB5363; NAD(P)H dehydrogenase (quinone): RB4982, RB11494.
- Menaquinone => Menaquinol. Menaquinone + H+ + NADH <=> Menaquinol + NAD+ (R02964, EC 1.6.5.2). Catalysed by NAD(P)H dehydrogenase (quinone): RB5363; NAD(P)H dehydrogenase (quinone): RB4982, RB11494.
- 2-Polyprenyl-6-methoxy-1,4-benzoquinone + S-Adenosyl-L-methionine <=> 2-Polyprenyl-3-methyl-6-methoxy-1,4-benzoquinone + S-Adenosyl-L-homocysteine (R08774). Catalysed by demethylmenaquinone methyltransferase / 2-methoxy-6-polyprenyl-1,4-benzoquinol methylase: ubiE.

This pathway is Ubiquinone and other terpenoid-quinone biosynthesis - Rhodopirellula baltica.
KEGG pathway rba00130
Class: Metabolism > Metabolism of cofactors and vitamins

[Modules complete in this genome]
- Menaquinone biosynthesis, futalosine pathway (M00930)
